L-alanine degradation via transaminase pathway in Artemisia annua

Class: Amino-acid degradation. Proteins placed by automatic annotation (unreviewed entries).

Sub-pathway: pyruvate from L-alanine
Step 1 of 1: alanine--glyoxylate transaminase (EC 2.6.1.44); glycine transaminase (EC 2.6.1.4). Genes: CTI12_AA216900 (A0A2U1NX79)
  glyoxylate + L-alanine = glycine + pyruvate [RHEA:24248]
  glycine + 2-oxoglutarate = glyoxylate + L-glutamate [RHEA:14089]

Not placed at a step:
Member: pectinesterase (EC 3.1.1.11). Genes: CTI12_AA211570 (A0A2U1NZ86)
  [(1->4)-alpha-D-galacturonosyl methyl ester](n) + n H2O = [(1->4)-alpha-D-galacturonosyl](n) + n methanol + n H(+) [RHEA:22380]
Other members. Genes: CTI12_AA518100 (A0A2U1L8V0), CTI12_AA433020 (A0A2U1M0H6), CTI12_AA155460 (A0A2U1PGE9)
